Tetrahydrofolylpolyglutamate biosynthesis in Anopheles minimus

Class: Cofactor biosynthesis. Proteins placed by automatic annotation (unreviewed entries).

Member: tetrahydrofolate synthase (EC 6.3.2.17). Genes: AMIN007515 (A0A182WAY7)
  (6S)-5,6,7,8-tetrahydrofolyl-(gamma-L-Glu)(n) + L-glutamate + ATP = (6S)-5,6,7,8-tetrahydrofolyl-(gamma-L-Glu)(n+1) + ADP + phosphate + H(+) [RHEA:10580]
